Murein Recycling in Treponema primitia ZAS 2
Subsystem of EMBL GEMs Treponema primitia ZAS 2, a genome-scale metabolic model of Treponema primitia ZAS 2. It holds 27 reactions and 20 genes.
The model file names no subsystems; reactions are grouped by the subsystem or pathway that their identifiers have in BiGG, VMH, KEGG or MetaCyc, so a group may be only a fragment of its pathway.

reaction | equation | compartment | EC | gene rule | PMID
MDDEP4pp: Murein D,D-endopeptidase (murein4px4px4p) (periplasm) | H2O + Three disacharide linked murein units (tetrapeptide crosslinked tetrapeptide (A2pm->D-ala) & tetrapeptide corsslinked tetrapeptide (A2pm->D-ala)) (middle of chain) → Three disacharide linked murein units (tetrapeptide crosslinked tetrapeptide (A2pm->D-ala), one uncrosslinked tetrapaptide) (middle of chain) | periplasm | - | - | -
MLTGY4pp: Murein lytic transglycosylase (murein4px4p4p) (periplasm) | Three disacharide linked murein units (tetrapeptide crosslinked tetrapeptide (A2pm->D-ala), one uncrosslinked tetrapaptide) (middle of chain) → N-Acetyl-D-glucosamine(anhydrous)N-Acetylmuramyl-tetrapeptide + Two disacharide linked murein units, tetrapeptide corsslinked tetrapeptide (A2pm->D-ala) (middle of chain) | periplasm | - | WP_015707330.1 or WP_015708573.1 | -
AGM4PApp: N-Acetyl-D-glucosamine(anhydrous)N-Acetylmuramyl-tetrapeptide amidase (periplasm) | N-Acetyl-D-glucosamine(anhydrous)N-Acetylmuramyl-tetrapeptide + H2O → L-alanine-D-glutamate-meso-2,6-diaminoheptanedioate-D-alanine + N-Acetyl-D-glucosamine(anhydrous)N-Acetylmuramic acid | periplasm | - | WP_015707748.1 | -
4PEPTabcpp: Tetrapeptide (LalaDgluMdapDala) transport via ABC system (periplasm) | ATP [cytosol] + H2O [cytosol] + L-alanine-D-glutamate-meso-2,6-diaminoheptanedioate-D-alanine [periplasm] → L-alanine-D-glutamate-meso-2,6-diaminoheptanedioate-D-alanine [cytosol] + ADP [cytosol] + H+ [cytosol] + Phosphate [cytosol] | several | - | (WP_015706645.1 and WP_015706651.1 and WP_015707226.1 and WP_015708194.1 and WP_015708716.1) or (WP_015706645.1 and WP_015708194.1 and WP_015708716.1 and WP_015709222.1 and WP_041611581.1) | -
4PCP: Tetrapeptide L,D-carboxypeptidase | L-alanine-D-glutamate-meso-2,6-diaminoheptanedioate-D-alanine + H2O → L-alanine-D-glutamate-meso-2,6-diaminoheptanedioate + D-Alanine | cytosol | - | - | -
LADGMDH: L-alanyl-gamma-D-glutamyl-meso-diaminopimelate hydrolase | L-alanine-D-glutamate-meso-2,6-diaminoheptanedioate + H2O → Meso-2,6-Diaminoheptanedioate + L-alanine-D-glutamate | cytosol | - | - | -
ALAGLUE: L-alanyl-gamma-glutamate epimerase | L-alanine-D-glutamate ⇌ L-alanine-L-glutamate | cytosol | 5.1.1.20 | - | -
LALGP: L-alanyl-gamma-L-glutamate peptidase | L-alanine-L-glutamate + H2O → L-Alanine + L-Glutamate | cytosol | 3.4.13.18 | WP_015706303.1 | -
AGM4Pt2pp: GlcNAc-anhMurNAc tetrapeptide transport in via proton symport (periplasm) | N-Acetyl-D-glucosamine(anhydrous)N-Acetylmuramyl-tetrapeptide [periplasm] + H+ [periplasm] → N-Acetyl-D-glucosamine(anhydrous)N-Acetylmuramyl-tetrapeptide [cytosol] + H+ [cytosol] | several | - | - | -
AGM4PA: N-Acetyl-D-glucosamine(anhydrous)N-Acetylmuramyl-tetrapeptide amidase | N-Acetyl-D-glucosamine(anhydrous)N-Acetylmuramyl-tetrapeptide + H2O → L-alanine-D-glutamate-meso-2,6-diaminoheptanedioate-D-alanine + N-Acetyl-D-glucosamine(anhydrous)N-Acetylmuramic acid | cytosol | - | WP_015707748.1 | -
AGMH: N-Acetyl-D-glucosamine(anhydrous)N-Acetylmuramyl beta -1,4-N-acetylglucosaminidase | N-Acetyl-D-glucosamine(anhydrous)N-Acetylmuramic acid + H2O → N-Acetyl-D-glucosamine + 1,6-anhydrous-N-Acetylmuramate | cytosol | - | WP_015706241.1 or WP_015706468.1 or WP_015708903.1 | -
ACGAMK: N-acetylglucosamine kinase | N-Acetyl-D-glucosamine + ATP → N-Acetyl-D-glucosamine 6-phosphate + ADP + H+ | cytosol | 2.7.1.59 | - | -
ANHMK: 1,6-anhydrous-N-Acetylmuramate kinase | 1,6-anhydrous-N-Acetylmuramate + ATP + H2O → N-acetylmuramate 6-phosphate + ADP + H+ | cytosol | - | - | -
AGM4PCP: N-Acetyl-D-glucosamine(anhydrous)N-Acetylmuramyl-tetrapeptide L,D-carboxypeptidase | N-Acetyl-D-glucosamine(anhydrous)N-Acetylmuramyl-tetrapeptide + H2O → D-Alanine + N-Acetyl-D-glucosamine(anhydrous)N-Acetylmuramyl-tripeptide | cytosol | - | - | -
AGM3PA: N-Acetyl-D-glucosamine(anhydrous)N-Acetylmuramyl-tripeptide amidase | N-Acetyl-D-glucosamine(anhydrous)N-Acetylmuramyl-tripeptide + H2O → L-alanine-D-glutamate-meso-2,6-diaminoheptanedioate + N-Acetyl-D-glucosamine(anhydrous)N-Acetylmuramic acid | cytosol | - | WP_015707748.1 | -
AGM3PH: N-Acetyl-D-glucosamine(anhydrous)N-Acetylmuramyl-tripeptide beta -1,4-N-acetylglucosaminidase | N-Acetyl-D-glucosamine(anhydrous)N-Acetylmuramyl-tripeptide + H2O → N-Acetyl-D-glucosamine + 1,6-anhydrous-N-Acetylmuramyl-tripeptide | cytosol | - | WP_015706241.1 or WP_015706468.1 or WP_015708903.1 | -
AM3PA: Anhydrous-N-Acetylmuramyl-tripeptide amidase | 1,6-anhydrous-N-Acetylmuramyl-tripeptide + H2O → L-alanine-D-glutamate-meso-2,6-diaminoheptanedioate + 1,6-anhydrous-N-Acetylmuramate | cytosol | - | WP_015707748.1 | -
AGM4PH: N-Acetyl-D-glucosamine(anhydrous)N-Acetylmuramyl-tetrapeptide beta -1,4-N-acetylglucosaminidase | N-Acetyl-D-glucosamine(anhydrous)N-Acetylmuramyl-tetrapeptide + H2O → N-Acetyl-D-glucosamine + 1,6-anhydrous-N-Acetylmuramyl-tetrapeptide | cytosol | - | WP_015706241.1 or WP_015706468.1 or WP_015708903.1 | -
AM4PA: Anhydrous-N-Acetylmuramyl-tetrapeptide amidase | 1,6-anhydrous-N-Acetylmuramyl-tetrapeptide + H2O → L-alanine-D-glutamate-meso-2,6-diaminoheptanedioate-D-alanine + 1,6-anhydrous-N-Acetylmuramate | cytosol | - | WP_015707748.1 | -
MDDEP1pp: Murein D,D-endopeptidase (murein4px4p) (periplasm) | H2O + Two disacharide linked murein units, tetrapeptide corsslinked tetrapeptide (A2pm->D-ala) (middle of chain) → Two linked disacharide tetrapeptide murein units (uncrosslinked, middle of chain) | periplasm | - | - | -
MLTGY1pp: Murein lytic transglycosylase (murein4p4p) (periplasm) | Two linked disacharide tetrapeptide murein units (uncrosslinked, middle of chain) → 2 N-Acetyl-D-glucosamine(anhydrous)N-Acetylmuramyl-tetrapeptide | periplasm | - | WP_015707330.1 or WP_015708573.1 | -
MLDEP2pp: Murein L,D-endopeptidase (murein5px3p) (periplasm) | H2O + Two disacharide linked murein units, pentapeptide corsslinked tripeptide (A2pm->A2pm) (middle of chain) → Two linked disacharide pentapeptide and tripeptide murein units (uncrosslinked, middle of chain) | periplasm | - | WP_015707979.1 or WP_015708536.1 or WP_015709061.1 or WP_015709637.1 or WP_015709696.1 | -
MLTGY2pp: Murein lytic transglycosylase (murein4p3p) (periplasm) | Two linked disacharide tetrapeptide and tripeptide murein units (uncrosslinked, middle of chain) → N-Acetyl-D-glucosamine(anhydrous)N-Acetylmuramyl-tripeptide + N-Acetyl-D-glucosamine(anhydrous)N-Acetylmuramyl-tetrapeptide | periplasm | - | WP_015707330.1 or WP_015708573.1 | -
AGM3PApp: N-Acetyl-D-glucosamine(anhydrous)N-Acetylmuramyl-tripeptide amidase (periplasm) | N-Acetyl-D-glucosamine(anhydrous)N-Acetylmuramyl-tripeptide + H2O → L-alanine-D-glutamate-meso-2,6-diaminoheptanedioate + N-Acetyl-D-glucosamine(anhydrous)N-Acetylmuramic acid | periplasm | - | WP_015707748.1 | -
3PEPTabcpp: Tripeptide (LalaDgluMdap) transport via ABC system (periplasm) | ATP [cytosol] + H2O [cytosol] + L-alanine-D-glutamate-meso-2,6-diaminoheptanedioate [periplasm] → L-alanine-D-glutamate-meso-2,6-diaminoheptanedioate [cytosol] + ADP [cytosol] + H+ [cytosol] + Phosphate [cytosol] | several | - | (WP_015706645.1 and WP_015706651.1 and WP_015707226.1 and WP_015708194.1 and WP_015708716.1) or (WP_015706651.1 and WP_015707124.1 and WP_015707226.1 and WP_015708194.1 and WP_015708716.1) or (WP_015707124.1 and WP_015708194.1 and WP_015708716.1 and WP_015709222.1 and WP_041611581.1) | -
AGM3Pt2pp: GlcNAc-anhMurNAc tripeptide transport in via proton symport (periplasm) | N-Acetyl-D-glucosamine(anhydrous)N-Acetylmuramyl-tripeptide [periplasm] + H+ [periplasm] → N-Acetyl-D-glucosamine(anhydrous)N-Acetylmuramyl-tripeptide [cytosol] + H+ [cytosol] | several | - | - | -
MLTGY3pp: Murein lytic transglycosylase (murein3p3p) (periplasm) | Two linked disacharide tripeptide murein units (uncrosslinked, middle of chain) → 2 N-Acetyl-D-glucosamine(anhydrous)N-Acetylmuramyl-tripeptide | periplasm | - | WP_015707330.1 or WP_015708573.1 | -

Genes: WP_015706645.1, WP_015706651.1, WP_015707226.1, WP_015708194.1, WP_015708716.1, WP_015707124.1, WP_015709222.1, WP_041611581.1, WP_015707748.1, WP_015706241.1, WP_015706468.1, WP_015708903.1, WP_015706303.1, WP_015707979.1, WP_015708536.1, WP_015709061.1, WP_015709637.1, WP_015709696.1, WP_015707330.1, WP_015708573.1